# Aminobenzoate degradation - Vibrio fluvialis
KEGG pathway vfl00627
Organism: Vibrio fluvialis (Prokaryotes > Bacteria > other Gammaproteobacteria > Vibrio)
Projected from a reference pathway through KEGG orthologs, so not all of it need apply to this organism.
Only part of this genome's gene assignments is listed here.
Class: Metabolism > Xenobiotics biodegradation and metabolism

## Reactions
- Benzoyl phosphate => Benzoate. Benzoyl phosphate + H2O <=> Benzoate + Orthophosphate (R01421, EC 3.6.1.7). Catalysed by acylphosphatase: AL536_13985.
- 3,4-Dihydroxybenzoate => 4-Carboxy-2-hydroxymuconate semialdehyde. 3,4-Dihydroxybenzoate + Oxygen <=> 4-Carboxy-2-hydroxymuconate semialdehyde (R01632, EC 1.13.11.8). Catalysed by protocatechuate 4,5-dioxygenase, alpha chain: AL536_10310; protocatechuate 4,5-dioxygenase, beta chain: AL536_10315.
- Phenol => 4-Hydroxybenzoate. 4-Hydroxybenzoate <=> Phenol + CO2 (R01238, EC 4.1.1.61). Catalysed by flavin prenyltransferase: AL536_22260.
- Benzamide => Benzoate. Benzamide + H2O <=> Benzoate + Ammonia (R05590, EC 3.5.1.4). Catalysed by amidase: AL536_03520.
- 3-O-Methylgallate => 2-Pyrone-4,6-dicarboxylate. 3-O-Methylgallate + Oxygen <=> 2-Pyrone-4,6-dicarboxylate + Methanol (R04280, EC 1.13.11.8). Catalysed by protocatechuate 4,5-dioxygenase, alpha chain: AL536_10310; protocatechuate 4,5-dioxygenase, beta chain: AL536_10315.
- 2-Pyrone-4,6-dicarboxylate => (1E)-4-Oxobut-1-ene-1,2,4-tricarboxylate. 2-Pyrone-4,6-dicarboxylate + H2O <=> (1E)-4-Oxobut-1-ene-1,2,4-tricarboxylate (R04277, EC 3.1.1.57). Catalysed by 2-pyrone-4,6-dicarboxylate lactonase: AL536_10305.
- Gallate => (1E)-4-Oxobut-1-ene-1,2,4-tricarboxylate. Gallate + Oxygen <=> (1E)-4-Oxobut-1-ene-1,2,4-tricarboxylate (R09565, EC 1.13.11.57, 1.13.11.8). Catalysed by gallate dioxygenase: AL536_10245; protocatechuate 4,5-dioxygenase, alpha chain: AL536_10310; protocatechuate 4,5-dioxygenase, beta chain: AL536_10315.
- 3-O-Methylgallate => 4-Carboxy-2-hydroxy-6-methoxy-6-oxohexa-2,4-dienoate. 3-O-Methylgallate + Oxygen <=> 4-Carboxy-2-hydroxy-6-methoxy-6-oxohexa-2,4-dienoate (R09272, EC 1.13.11.8). Catalysed by protocatechuate 4,5-dioxygenase, alpha chain: AL536_10310; protocatechuate 4,5-dioxygenase, beta chain: AL536_10315.
- 2-Hydroxy-2-hydropyrone-4,6-dicarboxylate + NAD+ <=> 2-Pyrone-4,6-dicarboxylate + NADH + H+ (R04278, EC 1.1.1.312). Catalysed by 2-hydroxy-4-carboxymuconate semialdehyde hemiacetal dehydrogenase: AL536_10275.
- 2-Hydroxy-2-hydropyrone-4,6-dicarboxylate + NADP+ <=> 2-Pyrone-4,6-dicarboxylate + NADPH + H+ (R04279, EC 1.1.1.312). Catalysed by 2-hydroxy-4-carboxymuconate semialdehyde hemiacetal dehydrogenase: AL536_10275.
